GMP biosynthesis in Perca flavescens

Class: Purine metabolism. Proteins placed by automatic annotation (unreviewed entries).

Sub-pathway: GMP from XMP (L-Gln route)
Step 1 of 1: GMP synthase (glutamine-hydrolyzing) (EC 6.3.5.2). Genes: EPR50_G00027320 (A0A484DIR9)
  XMP + L-glutamine + ATP + H2O = GMP + L-glutamate + AMP + diphosphate + 2 H(+) [RHEA:11680]
